Organism: Chlamydiifrater volucris, genome GCF_902806995.1 (Chlamydiota); 2 of 12 orthologous groups of one pathway present.

- RlmK, 23S rRNA G2069 N7-methylase RlmK or C1962 C5-methylase RlmI (COG1092; EC 2.1.1.264): KJA62_RS03600 (WP_213318653.1, 275 aa)
  guanosine(2069) in 23S rRNA + S-adenosyl-L-methionine = N(2)-methylguanosine(2069) in 23S rRNA + S-adenosyl-L-homocysteine + H(+)
- RluA, 23S rRNA- or tRNA-specific pseudouridine synthase RluA (COG0564; EC 5.4.99.28;EC 5.4.99.29): KJA62_RS01845 (WP_213318341.1, 285 aa), KJA62_RS02540 (WP_213318461.1, 278 aa), KJA62_RS04600 (WP_213318827.1, 343 aa)
  uridine(32) in tRNA = pseudouridine(32) in tRNA; uridine(746) in 23S rRNA = pseudouridine(746) in 23S rRNA
Not found in this genome: RlmE (COG0293), RlmF (COG3129), RlmH (COG1576), RlmJ (COG2961), RlmL (COG0116), RlmM (COG2933), RlmN (COG0820), RlhA (COG0826), MrnC (COG1939), YhaM (COG3481)

Pathway or system: 23S rRNA modification.
